Fatty acid biosynthesis in Vagococcus fessus

Class: Lipid metabolism. Proteins placed by automatic annotation (unreviewed entries).

Member: 3-oxoacyl-[acyl-carrier-protein] reductase (EC 1.1.1.100). Genes: CBF31_01555 (A0A430AC10)
  a (3R)-hydroxyacyl-[ACP] + NADP(+) = a 3-oxoacyl-[ACP] + NADPH + H(+) [RHEA:17397]
Member: beta-ketoacyl-[acyl-carrier-protein] synthase I (EC 2.3.1.41); beta-ketoacyl-[acyl-carrier-protein] synthase II (EC 2.3.1.179). Genes: CBF31_01560 (A0A430AC03)
  a fatty acyl-[ACP] + malonyl-[ACP] + H(+) = a 3-oxoacyl-[ACP] + holo-[ACP] + CO2 [RHEA:22836]
  (9Z)-hexadecenoyl-[ACP] + malonyl-[ACP] + H(+) = 3-oxo-(11Z)-octadecenoyl-[ACP] + holo-[ACP] + CO2 [RHEA:55040]
Other members. Genes: acpP (CBF31_10655, A0A430A4N3), CBF31_01565 (A0A430ABX8), acpP (CBF31_01540, A0A430AC19)
